# Biosynthesis of various plant secondary metabolites - Ruficoccus sp. ZRK36
KEGG pathway rufi00999
Organism: Ruficoccus sp. ZRK36 (Prokaryotes > Bacteria > Verrucomicrobiota > Ruficoccus)
Derived from the reference map by orthology, which does not show that the pathway is active here.
Only part of this genome's gene assignments is listed here.
Class: Metabolism > Biosynthesis of other secondary metabolites

[Reactions]
L-Methionine => S-Adenosyl-L-methionine. Orthophosphate + Diphosphate + S-Adenosyl-L-methionine <=> ATP + L-Methionine + H2O (R00177, EC 2.5.1.6). Catalysed by S-adenosylmethionine synthetase: metK (K0V07_10335).
cis-beta-D-Glucosyl-2-hydroxycinnamate => cis-2-Hydroxycinnamate. cis-beta-D-Glucosyl-2-hydroxycinnamate + H2O <=> cis-2-Hydroxycinnamate + D-Glucose (R04998, EC 3.2.1.21). Catalysed by beta-glucosidase: K0V07_05210; beta-glucosidase: K0V07_00435.
